Basal transcription factors - Puccinia graminis
KEGG pathway pgr03022
Organism: Puccinia graminis (Eukaryotes > Fungi > Basidiomycetes > Pucciniomycetes)
The steps and any description are KEGG's general ones. This genome's genes are matched to them by orthology.
Class: Genetic Information Processing > Transcription

[Genes]
PGTG_09037: hypothetical protein [K03122]
PGTG_07541: transcription initiation factor TFIIA small subunit [K03123]
PGTG_03469: hypothetical protein [K03124]
PGTG_18263: hypothetical protein [K03124]
PGTG_01493: TATA-box-binding protein [K03120]
PGTG_03675: hypothetical protein [K23358; EC 2.3.1.48]
PGTG_20151: hypothetical protein [K23358; EC 2.3.1.48]
PGTG_03382: hypothetical protein [K03128]
PGTG_01179: transcription initiation factor TFIID subunit D6 [K03132]
PGTG_15394: hypothetical protein [K03134]
PGTG_09497: hypothetical protein [K03130]
PGTG_00258: hypothetical protein [K03126]
PGTG_02038: hypothetical protein [K03131]
PGTG_02205: hypothetical protein [K03133]
PGTG_06950: hypothetical protein [K03135]
PGTG_01448: hypothetical protein [K03127]
PGTG_02313: hypothetical protein [K03136]
PGTG_04846: hypothetical protein [K03137]
PGTG_17651: hypothetical protein [K03138]
PGTG_09693: hypothetical protein [K03139; EC 5.6.2.-]
PGTG_09050: hypothetical protein [K03141]
PGTG_14725: hypothetical protein [K03142]
PGTG_04797: hypothetical protein [K03143]
PGTG_04930: hypothetical protein [K03144]
PGTG_19983: hypothetical protein [K03144]
PGTG_13525: DNA excision repair protein ERCC-3 [K10843; EC 5.6.2.4]
PGTG_21591: DNA excision repair protein ERCC-2 [K10844; EC 5.6.2.3]
PGTG_21254: hypothetical protein [K10845]
PGTG_15320: CMGC/CDK/CDK7 protein kinase [K02202; EC 2.7.11.22, 2.7.11.23]
PGTG_13531: hypothetical protein [K10842]
PGTG_02714: hypothetical protein [K06634]
PGTG_03906: hypothetical protein [K06634]
